Formaldehyde degradation in Cytospora leucostoma

Class: One-carbon metabolism. Proteins placed by automatic annotation (unreviewed entries).

Sub-pathway: formate from formaldehyde (glutathione route)
Step 1 of 3: S-(hydroxymethyl)glutathione synthase (EC 4.4.1.22). Genes: VPNG_08582 (A0A423W479)
  S-(hydroxymethyl)glutathione = glutathione + formaldehyde [RHEA:22488]
